DTTP biosynthesis in Caldibacillus thermoamylovorans

Class: Pyrimidine metabolism. Proteins placed by automatic annotation (unreviewed entries).

Member: thymidylate synthase (EC 2.1.1.45). Genes: thyA (BT1A1_1986, A0A090IZG1)
  dUMP + (6R)-5,10-methylene-5,6,7,8-tetrahydrofolate = 7,8-dihydrofolate + dTMP [RHEA:12104]
